# Peroxisome - Sclerotinia sclerotiorum
KEGG pathway ssl04146
Organism: Sclerotinia sclerotiorum (Eukaryotes > Fungi > Ascomycetes > Leotiomycetes)
The steps and any description are KEGG's general ones. This genome's genes are matched to them by orthology.
Class: Cellular Processes > Transport and catabolism

Peroxisomes are essential organelles that play a key role in redox signalling and lipid homeostasis. They contribute to many crucial metabolic processes such as fatty acid oxidation, biosynthesis of ether lipids and free radical detoxification. The biogenesis of peroxisomes starts with the early peroxins PEX3, PEX16 and PEX19 and proceeds via several steps. The import of membrane proteins into peroxisomes needs PEX19 for recognition, targeting and insertion via docking at PEX3. Matrix proteins in the cytosol are recognized by peroxisomal targeting signals (PTS) and transported to the docking complex at the peroxisomal membrane. Peroxisomes' deficiencies lead to severe and often fatal inherited peroxisomal disorders (PD). PDs are usually classified in two groups. The first group is disorders of peroxisome biogenesis which include Zellweger syndrome, and the second group is single peroxisomal enzyme deficiencies.

Interactions and regulation (reference wiring, genes placed by orthology)
  Key: -> activation, -| inhibition, => induced expression, =| repressed expression, --- binding, -+- dissociation, ..> indirect effect, -/- lost interaction, ... state change.
  SS1G_12752 [PEX1] is linked to SS1G_01441 [PEX6] (relation type not given)
  SS1G_03039 [PEX7] is linked to SS1G_07877 [PEX5] (relation type not given)
  SS1G_07877 [PEX5] is linked to SS1G_14435 [PEX14] (relation type not given)
  SS1G_12266 [PEX13] is linked to SS1G_14435 [PEX14] (relation type not given)

Genes
  SS1G_03297: hypothetical protein [K13335]
  SS1G_00593: hypothetical protein [K13336]
  SS1G_10647: hypothetical protein [K13337]
  SS1G_12752: hypothetical protein [K13338; EC 3.6.4.-]
  SS1G_01441: hypothetical protein [K13339; EC 3.6.4.-]
  SS1G_03039: hypothetical protein [K13341]
  SS1G_07877: hypothetical protein [K13342]
  SS1G_14435: hypothetical protein [K13343]
  SS1G_12266: hypothetical protein [K13344]
  SS1G_13746: hypothetical protein [K13345]
  SS1G_04808: hypothetical protein [K13346; EC 2.3.2.27]
  SS1G_06257: hypothetical protein [K06664; EC 2.3.2.27, 2.3.2.36]
  SS1G_01366: hypothetical protein [K13348]
  SS1G_04706: hypothetical protein [K13348]
  SS1G_07743: hypothetical protein [K13350]
  SS1G_02409: hypothetical protein [K13352]
  SS1G_01988: hypothetical protein [K13354]
  SS1G_06998: hypothetical protein [K13354]
  SS1G_13712: hypothetical protein [K13354]
  SS1G_07774: hypothetical protein [K12261; EC 4.1.2.63]
  SS1G_03793: hypothetical protein [K01796; EC 5.1.99.4]
  SS1G_10238: hypothetical protein [K00232; EC 1.3.3.6]
  SS1G_10890: hypothetical protein [K08764; EC 2.3.1.176]
  SS1G_00464: hypothetical protein [K07513; EC 2.3.1.16]
  SS1G_04381: hypothetical protein [K07513; EC 2.3.1.16]
  SS1G_08207: hypothetical protein [K07513; EC 2.3.1.16]
  SS1G_04630: 2,4-dienoyl-CoA reductase [K13237; EC 1.3.1.124]
  SS1G_00908: hypothetical protein [K12663; EC 5.3.3.21]
  SS1G_05904: hypothetical protein [K15628; EC 7.6.2.4]
  (ALD),: peroxisomal long-chain fatty acid import protein [EC:7.6.2.4]
  SS1G_10747: hypothetical protein [K15628; EC 7.6.2.4]
  SS1G_03735: hypothetical protein [K01897; EC 6.2.1.3]
  SS1G_09944: hypothetical protein [K01897; EC 6.2.1.3]
  SS1G_12315: hypothetical protein [K01897; EC 6.2.1.3]
  SS1G_08771: hypothetical protein [K13239; EC 5.3.3.8]
  SS1G_07708: hypothetical protein [K03426; EC 3.6.1.22]
  SS1G_01589: hypothetical protein [K00624; EC 2.3.1.7]
  SS1G_13339: hypothetical protein [K00624; EC 2.3.1.7]
  SS1G_06081: hypothetical protein [K00869; EC 2.7.1.36]
  SS1G_10169: hypothetical protein [K00830; EC 2.6.1.44, 2.6.1.45, 2.6.1.51]
  SS1G_08525: hypothetical protein [K00273; EC 1.4.3.3]
  SS1G_13657: hypothetical protein [K00273; EC 1.4.3.3]
  SS1G_04924: hypothetical protein [K00031; EC 1.1.1.42]
  SS1G_06695: hypothetical protein [K00306; EC 1.5.3.1, 1.5.3.7]
  SS1G_14288: hypothetical protein [K00306; EC 1.5.3.1, 1.5.3.7]
  SS1G_10681: hypothetical protein [K01640; EC 4.1.3.4]
  SS1G_00547: peroxisomal catalase [K03781; EC 1.11.1.6]
  SS1G_01081: hypothetical protein [K03781; EC 1.11.1.6]
  SS1G_02784: hypothetical protein [K03781; EC 1.11.1.6]
  SS1G_05200: hypothetical protein [K03781; EC 1.11.1.6]
  SS1G_05689: hypothetical protein [K03781; EC 1.11.1.6]
  SS1G_06186: hypothetical protein [K03781; EC 1.11.1.6]
  SS1G_09141: catalase [K03781; EC 1.11.1.6]
  SS1G_09509: hypothetical protein [K03781; EC 1.11.1.6]
  SS1G_07492: hypothetical protein [K11187; EC 1.11.1.24]
  SS1G_11843: hypothetical protein [K11187; EC 1.11.1.24]
  SS1G_00699: superoxide dismutase [K04565; EC 1.15.1.1]
  SS1G_04267: hypothetical protein [K04564; EC 1.15.1.1]
  SS1G_06246: hypothetical protein [K04564; EC 1.15.1.1]
  SS1G_08093: hypothetical protein [K08726; EC 3.3.2.10, 3.1.3.76]
  SS1G_13652: hypothetical protein [K08726; EC 3.3.2.10, 3.1.3.76]
  SS1G_12640: hypothetical protein [K13299; EC 2.5.1.18]
  SS1G_08428: hypothetical protein [K00106; EC 1.17.1.4, 1.17.3.2]
  SS1G_14350: hypothetical protein [K00106; EC 1.17.1.4, 1.17.3.2]

Related pathways
  Fatty acid degradation; Purine metabolism; Glycerophospholipid metabolism; Ether lipid metabolism; Terpenoid backbone biosynthesis
